A KEGG organism pathway
Organism: Remersonia thermophila (Eukaryotes > Fungi > Ascomycetes > Sordariomycetes)
The steps and any description are KEGG's general ones. This genome's genes are matched to them by orthology.

## Reaction sequence 1 (genes listed for only part of it)
1. D-Glucose 1-phosphate => UDP-glucose. UTP + D-Glucose 1-phosphate <=> Diphosphate + UDP-glucose (R00289, EC 2.7.7.9). Catalysed by UTP--glucose-1-phosphate uridylyltransferase: VTJ83DRAFT_570 (98126973).
2. UDP-glucose => Amylose. UDP-glucose + Amylose <=> UDP + Amylose (R00292, EC 2.4.1.11). Catalysed by glycogen synthase: VTJ83DRAFT_1926 (98122783); glycogenin: VTJ83DRAFT_5916 (98127213).
3. From the substrate of step 1: D-Glucose 1-phosphate => ADP-glucose. Reaction R00948. No gene is listed for this step.
4. ADP-glucose => Amylose. Reaction R02421. No gene is listed for this step.
5. Amylose <=> Starch (R02110, EC 2.4.1.18). Catalysed by 1,4-alpha-glucan branching enzyme: VTJ83DRAFT_6678 (98128059).

## Reaction sequence 2
1. Starch => D-Glucose 1-phosphate. Starch + Orthophosphate <=> Amylose + D-Glucose 1-phosphate (R02111, EC 2.4.1.1). Catalysed by glycogen phosphorylase: VTJ83DRAFT_4197 (98125303); glycogen debranching enzyme: VTJ83DRAFT_2473 (98123391).
2. D-Glucose 1-phosphate <=> D-Glucose 6-phosphate (R08639, EC 5.4.2.2). Catalysed by phosphoglucomutase: VTJ83DRAFT_2084 (98122959).

## Further reactions
* D-Glucose => D-Glucose 6-phosphate. ATP + D-Glucose <=> ADP + D-Glucose 6-phosphate (R00299, EC 2.7.1.1). Catalysed by hexokinase: VTJ83DRAFT_2408 (98123319), VTJ83DRAFT_3726 (98124780), VTJ83DRAFT_5499 (98126749).
* alpha,alpha-Trehalose => D-Glucose. alpha,alpha-Trehalose + H2O <=> 2 D-Glucose (R00010, EC 3.2.1.28). Catalysed by alpha,alpha-trehalase: VTJ83DRAFT_238 (98123287), VTJ83DRAFT_3555 (98124590).
* D-Glucose 6-phosphate <=> D-Fructose 6-phosphate (R00771, EC 5.3.1.9). Catalysed by glucose-6-phosphate isomerase: VTJ83DRAFT_4388 (98125515).
* UDP-glucose + D-Glucose 6-phosphate => alpha,alpha'-Trehalose 6-phosphate. UDP-glucose + alpha-D-Glucose 6-phosphate <=> UDP + alpha,alpha'-Trehalose 6-phosphate (R02737, EC 2.4.1.15). Catalysed by trehalose 6-phosphate synthase/phosphatase: VTJ83DRAFT_2877 (98123839).
* alpha,alpha'-Trehalose 6-phosphate => alpha,alpha-Trehalose. alpha,alpha'-Trehalose 6-phosphate + H2O <=> alpha,alpha-Trehalose + Orthophosphate (R02778, EC 3.1.3.12). Catalysed by trehalose 6-phosphate synthase/phosphatase: VTJ83DRAFT_2877.
* Cellulose => Cellobiose. Cellulose + H2O <=> Cellulose + Cellobiose (R02886, EC 3.2.1.91). Catalysed by cellulose 1,4-beta-cellobiosidase: VTJ83DRAFT_5074 (98126278), VTJ83DRAFT_6193 (98127521), VTJ83DRAFT_7369 (98128827); cellulose 1,4-beta-cellobiosidase: VTJ83DRAFT_4092 (98125187), VTJ83DRAFT_5191 (98126408), VTJ83DRAFT_5253 (98126477), VTJ83DRAFT_7482 (98128953).
* Cellobiose => D-Glucose. Cellobiose + H2O <=> 2 D-Glucose (R00306, EC 3.2.1.21). Catalysed by beta-glucosidase: VTJ83DRAFT_1220 (98122000); beta-glucosidase: VTJ83DRAFT_1459 (98122264), VTJ83DRAFT_2681 (98123622), VTJ83DRAFT_3552 (98124587), VTJ83DRAFT_5208 (98126427), VTJ83DRAFT_5760 (98127040).
* Cellulose => Cellodextrin. Cellulose + H2O <=> Cellulose + Cellodextrin (R11307, EC 3.2.1.4). Catalysed by endoglucanase: VTJ83DRAFT_1276 (98122061), VTJ83DRAFT_267 (98123609), VTJ83DRAFT_781 (98129106); cellulase: VTJ83DRAFT_7530 (98129007).
* Cellodextrin => Cellobiose + D-Glucose. Cellodextrin + (n-2) H2O <=> (n-2) D-Glucose + Cellobiose (R02887, EC 3.2.1.21). Catalysed by beta-glucosidase: VTJ83DRAFT_1220; beta-glucosidase: VTJ83DRAFT_1459, VTJ83DRAFT_2681, VTJ83DRAFT_3552, VTJ83DRAFT_5208, VTJ83DRAFT_5760.
* Cellodextrin <=> Cellobiose (R11308, EC 3.2.1.4, 3.2.1.91). Catalysed by endoglucanase: VTJ83DRAFT_1276, VTJ83DRAFT_267, VTJ83DRAFT_781; cellulose 1,4-beta-cellobiosidase: VTJ83DRAFT_5074, VTJ83DRAFT_6193, VTJ83DRAFT_7369; cellulase: VTJ83DRAFT_7530; cellulose 1,4-beta-cellobiosidase: VTJ83DRAFT_4092, VTJ83DRAFT_5191, VTJ83DRAFT_5253, VTJ83DRAFT_7482.
* ADP-glucose => D-Glucose 1-phosphate. ADP-glucose + H2O <=> AMP + D-Glucose 1-phosphate (R00951, EC 3.6.1.21). Catalysed by ADP-sugar diphosphatase: VTJ83DRAFT_3694 (98124744).
* Starch => D-Glucose. Starch + H2O <=> D-Glucose + Starch (R01790, EC 3.2.1.3). Catalysed by glucoamylase: VTJ83DRAFT_6475 (98127834).
* Starch <=> Dextrin + Maltose (R02112, EC 3.2.1.1). Catalysed by alpha-amylase: VTJ83DRAFT_2101 (98122979), VTJ83DRAFT_36 (98124639).
* Maltose => D-Glucose. Maltose + H2O <=> 2 D-Glucose (R00028, EC 3.2.1.20). Catalysed by alpha-glucosidase: VTJ83DRAFT_1291 (98122078), VTJ83DRAFT_608 (98127395), VTJ83DRAFT_7413 (98128877).
* Dextrin => D-Glucose. Dextrin + H2O <=> D-Glucose + Dextrin (R01791, EC 3.2.1.3). Catalysed by glucoamylase: VTJ83DRAFT_6475.
* Maltodextrin => Maltose. Maltodextrin + H2O <=> Maltose (R11262, EC 3.2.1.1). Catalysed by alpha-amylase: VTJ83DRAFT_2101, VTJ83DRAFT_36.
* Sucrose => D-Glucose + D-Fructose. Sucrose + H2O <=> D-Fructose + D-Glucose (R00801, EC 3.2.1.20). Catalysed by alpha-glucosidase: VTJ83DRAFT_1291, VTJ83DRAFT_608, VTJ83DRAFT_7413.
* D-Fructose => D-Fructose 6-phosphate. ATP + D-Fructose <=> ADP + D-Fructose 6-phosphate (R00760, EC 2.7.1.1). Catalysed by hexokinase: VTJ83DRAFT_2408, VTJ83DRAFT_3726, VTJ83DRAFT_5499.
* UDP-glucose => 1,3-beta-D-Glucan. UDP-glucose + 1,3-beta-D-Glucan <=> UDP + 1,3-beta-D-Glucan (R03118, EC 2.4.1.34). Catalysed by 1,3-beta-glucan synthase: VTJ83DRAFT_3306 (98124314).
* 1,3-beta-D-Glucan => D-Glucose. 1,3-beta-D-Glucan + H2O <=> D-Glucose + 1,3-beta-D-Glucan (R00308, EC 3.2.1.39, 3.2.1.58). Catalysed by glucan endo-1,3-beta-D-glucosidase: VTJ83DRAFT_1345 (98122138); glucan 1,3-beta-glucosidase: VTJ83DRAFT_5404 (98126645), VTJ83DRAFT_7043 (98128466), VTJ83DRAFT_7303 (98128755).
* beta-D-Glucoside => D-Glucose. beta-D-Glucoside + H2O <=> D-Glucose + ROH (R03527, EC 3.2.1.21). Catalysed by beta-glucosidase: VTJ83DRAFT_1220; beta-glucosidase: VTJ83DRAFT_1459, VTJ83DRAFT_2681, VTJ83DRAFT_3552, VTJ83DRAFT_5208, VTJ83DRAFT_5760.

## Other genes on the map
* VTJ83DRAFT_757 (98129050): trehalose 6-phosphate synthase complex regulatory subunit [K22337]

This pathway is Starch and sucrose metabolism - Remersonia thermophila.
KEGG pathway rthe00500
Class: Metabolism > Carbohydrate metabolism

## Modules complete in this genome
* Glycogen degradation, glycogen => glucose-6P (M00855)
* Glycogen biosynthesis, glucose-1P => glycogen/starch (M00854)
